One subsystem of Roseitalea-porphyridii (paromita98/RECONSTRUCTION-OF-GENOME-SCALE-METABOLIC-MODEL), a genome-scale metabolic model of Roseitalea porphyridii: 7 reactions and 9 genes.

1. Pyruvaldehyde:NAD+ oxidoreductase, EC 1.2.1.22
   H2O + NAD + 2-Oxopropanal => 2 H+ + Pyruvate + NADH  (cytosol)
   Genes: NZ_CP036532_1_1265265_1263970 or NZ_CP036532_1_2038252_2039673 or NZ_CP036532_1_2249264_2247795 or NZ_CP036532_1_2904994_2906442 or NZ_CP036532_1_3247791_3246301 or NZ_CP036532_1_3283739_3282312 or NZ_CP036532_1_577735_579153 or NZ_CP036532_1_674106_675512 or NZ_CP036532_1_830652_829303
   KEGG R00203; MetaNetX MNXR106430

2. (S)-lactaldehyde:NAD+ oxidoreductase, EC 1.2.1.21
   H2O + NAD + L-Lactaldehyde => 2 H+ + NADH + L-Lactate  (cytosol)
   Genes: NZ_CP036532_1_1265265_1263970 or NZ_CP036532_1_2038252_2039673 or NZ_CP036532_1_2249264_2247795 or NZ_CP036532_1_2904994_2906442 or NZ_CP036532_1_3247791_3246301 or NZ_CP036532_1_3283739_3282312 or NZ_CP036532_1_577735_579153 or NZ_CP036532_1_674106_675512 or NZ_CP036532_1_830652_829303
   KEGG R01446; MetaNetX MNXR101018

3. L-Rhamnofuranose:NAD+ 1-oxidoreductase, EC 1.1.1.173
   NAD + L-Rhamnofuranose <=> H+ + NADH + L-Rhamno-1,4-lactone  (cytosol)
   KEGG R03942; MetaNetX MNXR108543

4. L-rhamno-1,4-lactone lactonohydrolase, EC 3.1.1.65
   H2O + L-Rhamno-1,4-lactone <=> H+ + L-Rhamnonate  (cytosol)
   KEGG R03772; MetaNetX MNXR108414

5. L-Rhamnonate hydro-lyase, EC 4.2.1.90
   L-Rhamnonate => H2O + 2-Dehydro-3-deoxy-L-rhamnonate  (cytosol)
   KEGG R03774; MetaNetX MNXR108415

6. L-fucose:NAD+ 1-oxidoreductase, EC 1.1.1.173
   NAD + L-Fucose <=> H+ + NADH + L-Fucono-1,5-lactone  (cytosol)
   KEGG R08926; MetaNetX MNXR112417

7. L-fuconolactone hydrolase, EC 3.1.1.65
   H2O + L-Fucono-1,5-lactone => H+ + L-Fuconate  (cytosol)

Genes: NZ_CP036532_1_1265265_1263970, NZ_CP036532_1_2038252_2039673, NZ_CP036532_1_2249264_2247795, NZ_CP036532_1_2904994_2906442, NZ_CP036532_1_3247791_3246301, NZ_CP036532_1_3283739_3282312, NZ_CP036532_1_577735_579153, NZ_CP036532_1_674106_675512, NZ_CP036532_1_830652_829303

Subsystem: L-rhamnose degradation II